Ostreococcus tauri virus 2

Carbohydrate-active enzymes of this genome, by CAZy family (locus or protein name [GenBank protein]).
Taxonomy ID: 696472
Lineage: Viruses; Varidnaviria; Bamfordvirae; Nucleocytoviricota; Megaviricetes; Algavirales; Phycodnaviridae; Prasinovirus; unclassified Prasinovirus
GlycosylTransferases (GT) in 4 proteins; Carbohydrate-Binding Modules (CBM) in 1 proteins

GT2 (1): OtV2_028 (fragment) [CBI70027.1]
GT4 (2): OtV2_008 (fragment) [CBI70007.1]; OtV2_216 (fragment) [CBI70215.1]
GTnc (1): OtV2_158 [CBI70157.1]
CBM47 (1): OtV2_129 [CBI70128.1]